Organism: Flagellimonas hymeniacidonis. Proteins placed by automatic annotation (unreviewed entries).

Sub-pathway: 7,8-dihydroneopterin triphosphate from GTP
Step 1 of 1: GTP cyclohydrolase I (EC 3.5.4.16). Genes: folE (FVB32_09855, A0A5C8V0Q2), folE (FVB32_14770, A0A5C8V3C7)
  GTP + H2O = 7,8-dihydroneopterin 3'-triphosphate + formate + H(+) [RHEA:17473]

Pathway: 7,8-dihydroneopterin triphosphate biosynthesis (cofactor biosynthesis) in Flagellimonas hymeniacidonis.
